MapMan bin: Protein biosynthesis > organelle machinery > plastidial ribosome > plastidial ribosome-associated proteins > ribosome biogenesis factor (PAC)
Species: Capsicum annuum
Database: MapMan bin assignment (PLAZA 5.0)
Identifier: 17.7.2.3.2
Parent bin: Protein biosynthesis > organelle machinery > plastidial ribosome > plastidial ribosome-associated proteins

Genes assigned to this bin (1):
- CAN.G962.6
